Pathway: Phenylalanine, tyrosine and tryptophan biosynthesis - Bifidobacterium catenulatum subsp. kashiwanohense JCM 15439 = DSM 21854
KEGG pathway bks00400
Organism: Bifidobacterium catenulatum subsp. kashiwanohense JCM 15439 = DSM 21854 (Prokaryotes > Bacteria > Actinomycetota > Bifidobacterium)
Projected from a reference pathway through KEGG orthologs, so not all of it need apply to this organism.
Class: Metabolism > Amino acid metabolism

[Shikimate pathway, phosphoenolpyruvate + erythrose-4P => chorismate (module M00022, partly present)]
1. Phosphoenolpyruvate + D-Erythrose 4-phosphate => 2-Dehydro-3-deoxy-D-arabino-heptonate 7-phosphate. Phosphoenolpyruvate + D-Erythrose 4-phosphate + H2O <=> 2-Dehydro-3-deoxy-D-arabino-heptonate 7-phosphate + Orthophosphate (R01826, EC 2.5.1.54). Catalysed by 3-deoxy-7-phosphoheptulonate synthase: BBKW_0290, BBKW_0291.
2. 2-Dehydro-3-deoxy-D-arabino-heptonate 7-phosphate => 3-Dehydroquinate. 2-Dehydro-3-deoxy-D-arabino-heptonate 7-phosphate <=> 3-Dehydroquinate + Orthophosphate (R03083, EC 4.2.3.4). Catalysed by shikimate kinase / 3-dehydroquinate synthase: BBKW_0827.
3. 3-Dehydroquinate <=> 3-Dehydroshikimate. 3-Dehydroquinate <=> 3-Dehydroshikimate + H2O (R03084, EC 4.2.1.10). Catalysed by 3-dehydroquinate dehydratase II: BBKW_0828.
4. 3-Dehydroshikimate <=> Shikimate. Reaction R02413. No gene is listed for this step.
5. Shikimate => Shikimate 3-phosphate. ATP + Shikimate <=> ADP + Shikimate 3-phosphate (R02412, EC 2.7.1.71). Catalysed by shikimate kinase / 3-dehydroquinate synthase: BBKW_0827.
6. Shikimate 3-phosphate <=> 5-O-(1-Carboxyvinyl)-3-phosphoshikimate. Phosphoenolpyruvate + Shikimate 3-phosphate <=> Orthophosphate + 5-O-(1-Carboxyvinyl)-3-phosphoshikimate (R03460, EC 2.5.1.19). Catalysed by 3-phosphoshikimate 1-carboxyvinyltransferase: BBKW_0803.
7. 5-O-(1-Carboxyvinyl)-3-phosphoshikimate => Chorismate. 5-O-(1-Carboxyvinyl)-3-phosphoshikimate <=> Chorismate + Orthophosphate (R01714, EC 4.2.3.5). Catalysed by chorismate synthase: BBKW_0826.

[Phenylalanine biosynthesis, chorismate => phenylpyruvate => phenylalanine (module M00024, partly present)]
1. Chorismate <=> Prephenate (R01715, EC 5.4.99.5). Catalysed by chorismate mutase: BBKW_1693; chorismate mutase / prephenate dehydratase: BBKW_1367.
2. Prephenate => Phenylpyruvate. Prephenate <=> Phenylpyruvate + H2O + CO2 (R01373, EC 4.2.1.51). Catalysed by chorismate mutase / prephenate dehydratase: BBKW_1367.
3. Phenylpyruvate <=> L-Phenylalanine. L-Phenylalanine + 2-Oxoglutarate <=> Phenylpyruvate + L-Glutamate (R00694, EC 2.6.1.1, 2.6.1.9). Catalysed by aspartate aminotransferase: BBKW_0263; histidinol-phosphate aminotransferase: BBKW_1438; aspartate aminotransferase: BBKW_0208.

[Tyrosine biosynthesis, chorismate => HPP => tyrosine (module M00025, partly present)]
1. Chorismate <=> Prephenate. Reaction R01715 (BBKW_1693, BBKW_1367), as in step 1 of module M00024.
2. Prephenate <=> 3-(4-Hydroxyphenyl)pyruvate. Prephenate + NAD+ <=> 3-(4-Hydroxyphenyl)pyruvate + CO2 + NADH + H+ (R01728, EC 1.3.1.12). Catalysed by prephenate dehydrogenase: BBKW_1366.
3. 3-(4-Hydroxyphenyl)pyruvate <=> L-Tyrosine. L-Tyrosine + 2-Oxoglutarate <=> 3-(4-Hydroxyphenyl)pyruvate + L-Glutamate (R00734, EC 2.6.1.1, 2.6.1.9). Catalysed by aspartate aminotransferase: BBKW_0263; histidinol-phosphate aminotransferase: BBKW_1438; aspartate aminotransferase: BBKW_0208.

[Further reactions]
  Chorismate => Anthranilate. Chorismate + Ammonia <=> Anthranilate + Pyruvate + H2O (R00985, EC 4.1.3.27). Catalysed by anthranilate synthase component I: BBKW_1114.
  Chorismate => Anthranilate. Chorismate + L-Glutamine <=> Anthranilate + Pyruvate + L-Glutamate (R00986, EC 4.1.3.27). Catalysed by anthranilate synthase component I: BBKW_1114.
  Anthranilate <=> N-(5-Phospho-D-ribosyl)anthranilate. N-(5-Phospho-D-ribosyl)anthranilate + Diphosphate <=> Anthranilate + 5-Phospho-alpha-D-ribose 1-diphosphate (R01073, EC 2.4.2.18). Catalysed by anthranilate phosphoribosyltransferase: BBKW_1330.
  N-(5-Phospho-D-ribosyl)anthranilate <=> 1-(2-Carboxyphenylamino)-1-deoxy-D-ribulose 5-phosphate (R03509, EC 5.3.1.24). Catalysed by phosphoribosyl isomerase A: BBKW_1434.
  Indoleglycerol phosphate <=> L-Tryptophan. L-Serine + Indoleglycerol phosphate <=> L-Tryptophan + D-Glyceraldehyde 3-phosphate + H2O (R02722, EC 4.2.1.20). Catalysed by tryptophan synthase alpha chain: BBKW_1112; tryptophan synthase beta chain: BBKW_1113.
  L-Arogenate => L-Phenylalanine. L-Arogenate <=> L-Phenylalanine + H2O + CO2 (R00691, EC 4.2.1.51). Catalysed by chorismate mutase / prephenate dehydratase: BBKW_1367.
  Indoleglycerol phosphate <=> Indole. Indoleglycerol phosphate <=> Indole + D-Glyceraldehyde 3-phosphate (R02340, EC 4.2.1.20). Catalysed by tryptophan synthase alpha chain: BBKW_1112; tryptophan synthase beta chain: BBKW_1113.
  Indole => L-Tryptophan. L-Serine + Indole <=> L-Tryptophan + H2O (R00674, EC 4.2.1.20). Catalysed by tryptophan synthase alpha chain: BBKW_1112; tryptophan synthase beta chain: BBKW_1113.

[Compounds on the reference map, across all species]
Phosphoenolpyruvate; L-Tryptophan; L-Phenylalanine; L-Tyrosine; Anthranilate; 5-Phospho-alpha-D-ribose 1-diphosphate; Phenylpyruvate; 3,4-Dihydroxybenzoate; Chorismate; Prephenate; D-Erythrose 4-phosphate; Quinate; D-Fructose 1,6-bisphosphate; L-Aspartate 4-semialdehyde; Indole; Shikimate; 3-Hydroxybenzoate; L-Arogenate; 3-Dehydroquinate; D-Fructose 1-phosphate; 3-(4-Hydroxyphenyl)pyruvate; 5-O-(1-Carboxyvinyl)-3-phosphoshikimate; 1-(2-Carboxyphenylamino)-1-deoxy-D-ribulose 5-phosphate; 3-Dehydroshikimate; Shikimate 3-phosphate; Indoleglycerol phosphate; N-(5-Phospho-D-ribosyl)anthranilate; 2-Dehydro-3-deoxy-D-arabino-heptonate 7-phosphate; 6-Deoxy-5-ketofructose 1-phosphate; 2-Amino-3,7-dideoxy-D-threo-hept-6-ulosonic acid; L-Homophenylalanine; 2-Oxo-4-phenylbutyric acid; 2-Benzylmalic acid; 3-Benzylmalic acid; (4R,5R)-4,5-Dihydroxycyclohexa-1(6),2-diene-1-carboxylate

[Related pathways]
  Glycolysis / Gluconeogenesis; Pentose phosphate pathway; Tyrosine metabolism; Phenylalanine metabolism; Folate biosynthesis
